Pathway: Inositol phosphate metabolism - Campylobacter novaezeelandiae
KEGG pathway cnv00562
Organism: Campylobacter novaezeelandiae (Prokaryotes > Bacteria > Campylobacterota > Campylobacter)
The steps and any description are KEGG's general ones. This genome's genes are matched to them by orthology.
Only part of this genome's gene assignments is listed here.
Class: Metabolism > Carbohydrate metabolism

## Reactions
* Glycerone phosphate => D-Glyceraldehyde 3-phosphate. D-Glyceraldehyde 3-phosphate <=> Glycerone phosphate (R01015, EC 5.3.1.1). Catalysed by triosephosphate isomerase (TIM): tpiA (CNZW441b_1281).
